Fatty acid activation in Pseudonocardia autotrophica DSM 43083
Subsystem of EMBL GEMs Pseudonocardia autotrophica DSM 43083, a genome-scale metabolic model of Pseudonocardia autotrophica DSM 43083. It holds 6 reactions and 7 genes.
The model file names no subsystems; reactions are grouped by the subsystem or pathway that their identifiers have in BiGG, VMH, KEGG or MetaCyc, so a group may be only a fragment of its pathway.

1. Fatty acid  CoA ligase  hexadecanoate (FACOAL160), EC 6.2.1.3
   ATP + CoA + Hexadecanoate (n-C16:0) -> AMP + Palmitoyl-CoA (n-C16:0CoA) + Diphosphate  (cytosol)
   Genes: WP_073574271.1 or WP_073576244.1 or WP_073576477.1 or WP_073576892.1 or WP_073577275.1 or WP_073577294.1 or WP_073577621.1

2. Fatty acid  CoA ligase  hexadecenoate (FACOAL161)
   ATP + CoA + Hexadecenoate (n-C16:1) -> AMP + Hexadecenoyl-CoA (n-C16:1CoA) + Diphosphate  (cytosol)
   Genes: WP_073576244.1 or WP_073576477.1 or WP_073576892.1 or WP_073577275.1 or WP_073577621.1

3. Fatty acid  CoA ligase  octadecanoate (FACOAL180), EC 6.2.1.3
   ATP + CoA + Octadecanoate (n-C18:0) -> AMP + Diphosphate + Stearoyl-CoA (n-C18:0CoA)  (cytosol)
   Genes: WP_073577294.1 or WP_073577621.1

4. Fatty acid  CoA ligase  octadecenoate (FACOAL181)
   ATP + CoA + Octadecenoate (n-C18:1) -> AMP + Octadecenoyl-CoA (n-C18:1CoA) + Diphosphate  (cytosol)
   Genes: WP_073576244.1 or WP_073576477.1 or WP_073576892.1 or WP_073577275.1 or WP_073577621.1

5. Fatty-acid--CoA ligase (FACOAL200)
   ATP + CoA + Arachidic acid -> AMP + Diphosphate + Arachidyl coenzyme A  (cytosol)
   Genes: WP_073577621.1

6. Fatty-acid--CoA ligase (octanoate) (FACOAL80), EC 6.2.1.3
   ATP + CoA + Octanoate (n-C8:0) -> AMP + Octanoyl-CoA (n-C8:0CoA) + Diphosphate  (cytosol)
   Genes: WP_073577621.1